Phosphatidylinositol phosphate biosynthesis in Saccharomonospora amisosensis

Class: Phospholipid metabolism. Proteins placed by automatic annotation (unreviewed entries).

Member. Genes: FHU38_001962 (A0A7X5ZQA6)
  1,2-di-(9Z-octadecenoyl)-sn-glycero-3-cytidine-5'-diphosphate + 1D-myo-inositol 3-phosphate = 1,2-di-(9Z-octadecenoyl)-sn-glycero-3-phospho-(1D-myo-inositol-3-phosphate) + CMP + H(+) [RHEA:61216]
  a CDP-1,2-diacyl-sn-glycerol + 1D-myo-inositol 3-phosphate = a 1,2-diacyl-sn-glycero-3-phospho-(1D-myo-inositol-3-phosphate) + CMP + H(+) [RHEA:60504]
